Pentose phosphate pathway in Paracoccus aminophilus JCM 7686

Class: Carbohydrate degradation. Proteins placed by automatic annotation (unreviewed entries).

Sub-pathway: D-ribose 5-phosphate from D-ribulose 5-phosphate (non-oxidative stage)
Step 1 of 1: ribose-5-phosphate isomerase (EC 5.3.1.6). Genes: rpiA (JCM7686_1387, S5YAN5)
  aldehydo-D-ribose 5-phosphate = D-ribulose 5-phosphate [RHEA:14657]

Sub-pathway: D-glyceraldehyde 3-phosphate and beta-D-fructose 6-phosphate from D-ribose 5-phosphate and D-xylulose 5-phosphate (non-oxidative stage)
Step 2 of 3: transaldolase (EC 2.2.1.2). Genes: tal (JCM7686_0399, S5Y849)
  D-sedoheptulose 7-phosphate + D-glyceraldehyde 3-phosphate = D-erythrose 4-phosphate + beta-D-fructose 6-phosphate [RHEA:17053]

Sub-pathway: D-ribulose 5-phosphate from D-glucose 6-phosphate (oxidative stage)
Step 1 of 3: glucose-6-phosphate dehydrogenase (NADP(+)) (EC 1.1.1.49); glucose-6-phosphate dehydrogenase [NAD(P)(+)] (EC 1.1.1.363). Genes: zwf (JCM7686_0839, S5Y9B2)
  D-glucose 6-phosphate + NADP(+) = 6-phospho-D-glucono-1,5-lactone + NADPH + H(+) [RHEA:15841]
Step 2 of 3: 6-phosphogluconolactonase (EC 3.1.1.31). Genes: pgl (JCM7686_0840, S5XL61)
  6-phospho-D-glucono-1,5-lactone + H2O = 6-phospho-D-gluconate + H(+) [RHEA:12556]

Not placed at a step:
Other members. Genes: JCM7686_pAMI6p007 (S5Y1H1)
